L-tryptophan degradation via kynurenine pathway in Alkalicoccus saliphilus

Class: Amino-acid degradation. Proteins placed by automatic annotation (unreviewed entries).

Sub-pathway: L-kynurenine from L-tryptophan
Step 1 of 2: tryptophan 2,3-dioxygenase (EC 1.13.11.11). Genes: kynA (C6Y45_11945, A0A2T4U4M2)
  L-tryptophan + O2 = N-formyl-L-kynurenine [RHEA:24536]
Step 2 of 2: arylformamidase (EC 3.5.1.9). Genes: kynB (C6Y45_11950, A0A2T4U4M4)
  N-formyl-L-kynurenine + H2O = L-kynurenine + formate + H(+) [RHEA:13009]
